Pathway: Glycine, serine and threonine metabolism - Mycoplasma yeatsii
KEGG pathway myt00260
Organism: Mycoplasma yeatsii (Prokaryotes > Bacteria > Mycoplasmatota > Mycoplasma)
The steps and any description are KEGG's general ones. This genome's genes are matched to them by orthology.
Class: Metabolism > Amino acid metabolism

Serine is derived from 3-phospho-D-glycerate, an intermediate of glycolysis, and glycine is derived from serine. Threonine is an essential amino acid, which animals cannot synthesize. In bacteria and plants, threonine is derived from aspartate.

## Reactions
  Glycine <=> L-Serine. 5,10-Methylenetetrahydrofolate + Glycine + H2O <=> Tetrahydrofolate + L-Serine (R00945, EC 2.1.2.1). Catalysed by glycine hydroxymethyltransferase: glyA (MYE_00660).
  Dihydrolipoylprotein => Lipoylprotein. Dihydrolipoylprotein + NAD+ <=> Lipoylprotein + NADH + H+ (R03815, EC 1.8.1.4). Catalysed by dihydrolipoyl dehydrogenase: MYE_01795, pdhD (MYE_02210).
  2-Phospho-D-glycerate <=> 3-Phospho-D-glycerate (R01518, EC 5.4.2.12). Catalysed by 2,3-bisphosphoglycerate-independent phosphoglycerate mutase: gpmI (MYE_02920).
